Phospholipid metabolism in Vreelandella subterranea

Class: Lipid metabolism. Proteins placed by automatic annotation (unreviewed entries).

Member: acyl phosphate:glycerol-3-phosphate acyltransferase (EC 2.3.1.275). Genes: plsY (SAMN04487958_10358, A0A1H9S4U8)
  an acyl phosphate + sn-glycerol 3-phosphate = a 1-acyl-sn-glycero-3-phosphate + phosphate [RHEA:34075]
Member: phosphate acyltransferase (EC 2.3.1.274). Genes: plsX (SAMN04487958_10276, A0A1H9QUP0)
  a fatty acyl-[ACP] + phosphate = an acyl phosphate + holo-[ACP] [RHEA:42292]
